Organism: Methanoregula formicica SMSP, genome GCF_000327485.1 (Euryarchaeota); 8 of 12 orthologous groups of one pathway present.

- MetL1, Aspartate kinase (COG0527; EC 2.7.2.4): METFOR_RS00295 (WP_015284108.1, 466 aa)
  L-aspartate + ATP = 4-phospho-L-aspartate + ADP
- Asd, Aspartate-semialdehyde dehydrogenase (COG0136; EC 1.2.1.11): METFOR_RS08700 (WP_015285758.1, 339 aa)
  L-aspartate 4-semialdehyde + phosphate + NADP(+) = 4-phospho-L-aspartate + NADPH + H(+)
- DapA, 4-hydroxy-tetrahydrodipicolinate synthase (COG0329; EC 4.3.3.7): METFOR_RS08715 (WP_015285761.1, 325 aa)
  L-aspartate 4-semialdehyde + pyruvate = (2S,4S)-4-hydroxy-2,3,4,5-tetrahydrodipicolinate + H2O + H(+)
- DapB, 4-hydroxy-tetrahydrodipicolinate reductase (COG0289; EC 1.17.1.8): METFOR_RS08710 (WP_015285760.1, 254 aa)
  (1) (S)-2,3,4,5-tetrahydrodipicolinate + NAD(+) + H2O = (2S,4S)-4-hydroxy-2,3,4,5-tetrahydrodipicolinate + NADH + H(+). (2) (S)-2,3,4,5-tetrahydrodipicolinate + NADP(+) + H2O = (2S,4S)-4-hydroxy-2,3,4,5-tetrahydrodipicolinate + NADPH + H(+)
- DapF, Diaminopimelate epimerase (COG0253; EC 5.1.1.7): METFOR_RS01090 (WP_015284264.1, 273 aa)
  (2S,6S)-2,6-diaminopimelate = meso-2,6-diaminopimelate
- LysA, Diaminopimelate decarboxylase (COG0019; EC 4.1.1.20): METFOR_RS01085 (WP_015284263.1, 449 aa), METFOR_RS05500 (WP_015285116.1, 407 aa)
  meso-2,6-diaminopimelate + H(+) = L-lysine + CO2
- ARO8, 2-aminoadipate aminotransferase (COG1167; EC 2.6.1.39): METFOR_RS08110 (WP_015285640.1, 410 aa), METFOR_RS13785 (WP_015286771.1, 391 aa)
  L-2-aminoadipate + 2-oxoglutarate = 2-oxoadipate + L-glutamate
- LysX, LysW-2-aminoadipate ligase (COG0189; EC 6.3.2.43): METFOR_RS07925 (WP_015285603.1, 289 aa)
  [amino-group carrier protein]-C-terminal-L-glutamate + L-2-aminoadipate + ATP = [amino-group carrier protein]-C-terminal-N-(1,4-dicarboxybutan-1-yl)-L-glutamine + ADP + phosphate + H(+)
Not found in this genome: DapD (COG2171), AbgB (COG1473), Lys2b (COG3320), Saccharopine reductase (COG1748)

Pathway or system: Lysine biosynthesis.
